Enzyme classification > EC_2 transferases > EC_2.2 transferase transferring aldehyde or ketonic group
Davidia involucrata, MapMan bin assignment (PLAZA 5.0)

Identifier: 50.2.2
Parent bin: Enzyme classification > EC_2 transferases

Genes assigned to this bin (2):
- Dinv21601
- Dinv39103
